Pinene, camphor and geraniol degradation - Paraburkholderia edwinii
KEGG pathway pew00907
Organism: Paraburkholderia edwinii (Prokaryotes > Bacteria > Betaproteobacteria > Paraburkholderia)
Genes are placed on KEGG's reference pathway by orthology. The organism may not use every step.
Class: Metabolism > Metabolism of terpenoids and polyketides

Reactions
* 3-Hydroxy-3-(4-methylpent-3-en-1-yl)glutaryl-CoA => 7-Methyl-3-oxo-6-octenoyl-CoA. 3-Hydroxy-3-(4-methylpent-3-en-1-yl)glutaryl-CoA <=> 7-Methyl-3-oxo-6-octenoyl-CoA + Acetate (R08090, EC 4.1.3.4). Catalysed by hydroxymethylglutaryl-CoA lyase: KZJ38_00110, KZJ38_22500, KZJ38_33880.
* 7-Methyl-3-oxo-6-octenoyl-CoA => 5-Methylhex-4-enoyl-CoA. 7-Methyl-3-oxo-6-octenoyl-CoA + CoA <=> 5-Methylhex-4-enoyl-CoA + Acetyl-CoA (R08091, EC 2.3.1.16). Catalysed by acetyl-CoA acyltransferase: KZJ38_20760.
* (2E)-5-Methylhexa-2,4-dienoyl-CoA => 3-Hydroxy-5-methylhex-4-enoyl-CoA. (2E)-5-Methylhexa-2,4-dienoyl-CoA + H2O <=> 3-Hydroxy-5-methylhex-4-enoyl-CoA (R08093, EC 4.2.1.17). Catalysed by enoyl-CoA hydratase: KZJ38_03770.
* 5-Methyl-3-oxo-4-hexenoyl-CoA => 3-Methylcrotonyl-CoA. 5-Methyl-3-oxo-4-hexenoyl-CoA + CoA <=> 3-Methylcrotonyl-CoA + Acetyl-CoA (R08095, EC 2.3.1.16). Catalysed by acetyl-CoA acyltransferase: KZJ38_20760.
* cis-2-Methyl-5-isopropylhexa-2,5-dienoyl-CoA => 3-Hydroxy-2,6-dimethyl-5-methylene-heptanoyl-CoA. cis-2-Methyl-5-isopropylhexa-2,5-dienoyl-CoA + H2O <=> 3-Hydroxy-2,6-dimethyl-5-methylene-heptanoyl-CoA (R06411, EC 4.2.1.17). Catalysed by enoyl-CoA hydratase: KZJ38_03770.
* trans-2-Methyl-5-isopropylhexa-2,5-dienoyl-CoA => 3-Hydroxy-2,6-dimethyl-5-methylene-heptanoyl-CoA. trans-2-Methyl-5-isopropylhexa-2,5-dienoyl-CoA + H2O <=> 3-Hydroxy-2,6-dimethyl-5-methylene-heptanoyl-CoA (R06412, EC 4.2.1.17). Catalysed by enoyl-CoA hydratase: KZJ38_03770.
